Protein homeostasis > ubiquitin-proteasome system > ubiquitin-fold protein conjugation > Cullin-based ubiquitylation complexes > CUL4-DDB1 E3 ubiquitin ligase complexes > substrate adaptor activities > substrate adaptor (ABD1)
Chenopodium quinoa, MapMan bin assignment (MapMan store resource 546)

Identifier: 19.2.2.8.3.4.2
Parent bin: Protein homeostasis > ubiquitin-proteasome system > ubiquitin-fold protein conjugation > Cullin-based ubiquitylation complexes > CUL4-DDB1 E3 ubiquitin ligase complexes > substrate adaptor activities

Genes assigned to this bin (3):
- aur62040508-ra
- aur62012991-ra
- aur62010003-ra
